EMBL GEMs Chitinivibrio alkaliphilus ACht1: Reactions with no subsystem
Organism: Chitinivibrio alkaliphilus ACht1
13 reactions and 7 genes.

1. Alcohol dehydrogenase (propanol), EC 1.1.1.202
   NAD+ + 1-Propanol <=> H+ + NADH + Propanal  (cytosol)
   Genes: WP_022636083.1

2. Arsenate reductase (thioredoxin), EC 1.20.4.4
   Arsenate + Reduced thioredoxin => Arsenite + H2O + Oxidized thioredoxin  (cytosol)

3. Cystathionine b synthase
   L-Homocysteine + L-Serine => H2O + L Cystathionine  (cytosol)

4. Cystathionine g lyase
   H2O + L Cystathionine => 2-Oxobutanoate + L-Cysteine + Ammonium  (cytosol)
   Genes: WP_022636496.1

5. SCYSSL
   2 Reduced glutathione + S-Sulfo-L-cysteine <=> L-Cysteine + Oxidized glutathione + H+ + Sulfite  (cytosol)

6. Biomass reaction
   0.000215957 10-Formyltetrahydrofolate + 0.497466 L-Alanine + 0.000215957 S-Adenosyl-L-methionine + 0.286451 L-Arginine + 0.233442 L-Asparagine + 0.233442 L-Aspartate + 52.4155 ATP + 0.00504062 Calcium + 0.00504062 Chloride + 0.000557809 CoA + 9.68419e-05 Co2+ + 0.129292 CTP + 0.000686609 Cu2+ + 0.0886878 L-Cysteine + 0.0253397 DATP + 0.0261638 DCTP + 0.0261638 DGTP + 0.0253397 DTTP + 0.000215957 FAD + 0.00650293 Fe2+ + 0.00756142 Fe3+ + 0.254849 L-Glutamine + 0.254849 L-Glutamate + 0.59329 Glycine + 0.208303 GTP + 47.0666 H2O + 0.0917461 L-Histidine + 0.281354 L-Isoleucine + 0.189029 Potassium + 0.436303 L-Leucine + 0.332324 L-Lysine + 0.148832 L-Methionine + 0.00840103 Magnesium + 0.000215957 5,10-Methylenetetrahydrofolate + 0.000669178 Mn2+ + 9.68419e-05 Menaquinol 8 + 0.00177318 NAD+ + 0.000432883 NADP+ + 0.179414 L-Phenylalanine + 0.214074 L-Proline + 0.000215957 Pyridoxal 5'-phosphate + 0.000215957 Riboflavin + 0.208977 L-Serine + 0.004201 Sulfate + 0.000215957 5,6,7,8-Tetrahydrofolate + 0.000215957 Thiamine diphosphate + 0.245675 L-Threonine + 0.0550478 L-Tryptophan + 0.133541 L-Tyrosine + 0.0968419 Undecaprenyl-diphospho-N-acetylmuramoyl-(N-acetylglucosamine)-L-ala-D-glu-meso-2,6-diaminopimeloyl-D-ala-D-ala + 0.139553 UTP + 0.409798 L-Valine + 0.000330231 Zinc => 52.2462 ADP + 52.2462 H+ + 52.242 Phosphate + 0.749462 Diphosphate  (cytosol)

7. 3 hydroxyacyl CoA dehydratase  3 hydroxydodecanoyl CoA
   (S)-3-Hydroxydodecanoyl-CoA <=> H2O + Trans Dodec 2 enoyl CoA  (cytosol)

8. NAD(P)H-flavin oxidoreductase, EC 1.5.1.39
   Reduced FMN + NADP+ => FMN + H+ + NADPH  (cytosol)
   Genes: WP_022636592.1

9. Ferredoxin : nadp reductase
   H+ + NADH + 2 NADP+ + Ferredoxin (reduced form 4:2) => NAD+ + 2 NADPH + Ferredoxin (oxidized form 4:2)  (cytosol)
   Genes: WP_022636590.1

10. IMP cyclohydrolase, EC 3.5.4.10
   5-Formamido-1-(5-phospho-D-ribosyl)imidazole-4-carboxamide => H2O + IMP  (cytosol)
   Genes: WP_022635682.1

11. Acetohydroxy acid isomeroreductase, EC 1.1.1.86
   (S)-2-Acetolactate + H+ + NADPH => (R)-2,3-Dihydroxy-3-methylbutanoate + NADP+  (cytosol)
   Genes: WP_022635727.1

12. KDOCT, EC 2.7.7.38
   CTP + 3-Deoxy-D-manno-2-octulosonate => CMP-3-deoxy-D-manno-octulosonate + Diphosphate  (cytosol)

13. Phosphoglycerate mutase, EC 5.4.2.12
   3-Phospho-D-glycerate <=> D-Glycerate 2-phosphate  (cytosol)
   Genes: WP_022637727.1

Genes: WP_022636083.1, WP_022636496.1, WP_022636592.1, WP_022636590.1, WP_022635682.1, WP_022635727.1, WP_022637727.1